# MNDA
Organism: Homo sapiens
Evidence: text mining, prediction, high-throughput screens or automatic expansion of pathway diagrams; not curated as such by hand
Identifier: P41218
Protein name: Myeloid cell nuclear differentiation antigen

Text-mined or predicted regulation:
- Transcription factors without a cited paper, each regulates transcription of MNDA: EGR1, SOX2 [PAZAR, DoRothEA confidence D]; EP300 [ENCODE-distal]; ETS1, MYB [RegNetwork, TRED, DoRothEA confidence D]